Chloroalkane and chloroalkene degradation - Sedimenticola thiotaurini
KEGG pathway seds00625
Organism: Sedimenticola thiotaurini (Prokaryotes > Bacteria > other Gammaproteobacteria > Sedimenticola)
The steps and any description are KEGG's general ones. This genome's genes are matched to them by orthology.
Class: Metabolism > Xenobiotics biodegradation and metabolism

Reactions:
  1,2-Dichloroethane => 2-Chloroethanol. 1,2-Dichloroethane + H2O <=> 2-Chloroethanol + Hydrochloric acid (R05284, EC 3.8.1.5). Catalysed by haloalkane dehalogenase: AAY24_10760.
  Chloroacetic acid => Glycolate. Chloroacetic acid + H2O <=> Glycolate + Hydrochloric acid (R05287, EC 3.8.1.2). Catalysed by 2-haloacid dehalogenase: AAY24_11935.
  trans-1,3-Dichloropropene => trans-3-Chloro-2-propene-1-ol. trans-1,3-Dichloropropene + H2O <=> trans-3-Chloro-2-propene-1-ol + Hydrochloric acid (R05367, EC 3.8.1.5). Catalysed by haloalkane dehalogenase: AAY24_10760.
  cis-1,3-Dichloropropene => cis-3-Chloro-2-propene-1-ol. cis-1,3-Dichloropropene + H2O <=> cis-3-Chloro-2-propene-1-ol + Hydrochloric acid (R05368, EC 3.8.1.5). Catalysed by haloalkane dehalogenase: AAY24_10760.
  Acetylene => Ethylene. Acetylene + Reduced ferredoxin + 2 H+ + ATP + H2O <=> Ethylene + Oxidized ferredoxin + ADP + Orthophosphate (R05496, EC 1.18.6.1). Catalysed by nitrogenase molybdenum-iron protein alpha chain: AAY24_16620; nitrogenase iron protein NifH: nifH (AAY24_16615); nitrogenase molybdenum-iron protein beta chain: AAY24_16625.
